A KEGG organism pathway
Organism: Avibacterium paragallinarum (Prokaryotes > Bacteria > other Gammaproteobacteria > Avibacterium)
Genes are placed on KEGG's reference pathway by orthology. The organism may not use every step.

Reaction sequence 1
Step 1: Acetyl-CoA <=> Acetyl phosphate. Acetyl-CoA + Orthophosphate <=> CoA + Acetyl phosphate (R00230, EC 2.3.1.8). Catalysed by phosphate acetyltransferase: EIA51_05750.
Step 2: Acetyl phosphate <=> Acetate. ATP + Acetate <=> ADP + Acetyl phosphate (R00315, EC 2.7.2.1). Catalysed by acetate kinase: EIA51_05755.

Reaction sequence 2 (genes listed for only part of it)
Step 1: Acetyl-CoA => Pyruvate. Reaction R01196 or R10866. No gene is listed for this step.
Step 2: Pyruvate => Phosphoenolpyruvate. Reaction R00199 or R00206. No gene is listed for this step.
Step 3: Phosphoenolpyruvate => Oxaloacetate. Orthophosphate + Oxaloacetate <=> H2O + Phosphoenolpyruvate + CO2 (R00345, EC 4.1.1.31). Catalysed by phosphoenolpyruvate carboxylase: EIA51_04910.
Step 4: Oxaloacetate => (S)-Malate. (S)-Malate + NAD+ <=> Oxaloacetate + NADH + H+ (R00342, EC 1.1.1.37). Catalysed by malate dehydrogenase: EIA51_06460.
Step 5: (S)-Malate <=> Fumarate. (S)-Malate <=> Fumarate + H2O (R01082, EC 4.2.1.2). Catalysed by fumarate hydratase, class II: fumC (EIA51_07455).
Step 6: Fumarate <=> Succinate. Quinone + Succinate <=> Hydroquinone + Fumarate (R02164, EC 1.3.5.1). Catalysed by succinate dehydrogenase flavoprotein subunit: EIA51_04000; succinate dehydrogenase iron-sulfur subunit: EIA51_03995; succinate dehydrogenase subunit C: frdC (EIA51_03990); succinate dehydrogenase subunit D: frdD (EIA51_03985).
Step 7: Succinate => Succinyl-CoA. ATP + Succinate + CoA <=> ADP + Orthophosphate + Succinyl-CoA (R00405, EC 6.2.1.5). Catalysed by succinyl-CoA synthetase alpha subunit: sucD (EIA51_04235); succinyl-CoA synthetase beta subunit: EIA51_04230.
Step 8: Succinyl-CoA => 2-Oxoglutarate. Reaction R01197. No gene is listed for this step.
Step 9: 2-Oxoglutarate => Isocitrate. Isocitrate + NADP+ <=> 2-Oxoglutarate + CO2 + NADPH + H+ (R00267, EC 1.1.1.42). Catalysed by isocitrate dehydrogenase: EIA51_11050.
Step 10: Isocitrate => cis-Aconitate. Isocitrate <=> cis-Aconitate + H2O (R01900, EC 4.2.1.3). Catalysed by aconitate hydratase 2 / 2-methylisocitrate dehydratase: acnB (EIA51_06775).
Step 11: cis-Aconitate => Citrate. Citrate <=> cis-Aconitate + H2O (R01325, EC 4.2.1.3). Catalysed by aconitate hydratase 2 / 2-methylisocitrate dehydratase: acnB.
Step 12: Citrate => (3S)-Citryl-CoA. Reaction R01322. No gene is listed for this step.
Step 13: (3S)-Citryl-CoA => Oxaloacetate + Acetyl-CoA. Reaction R00354. No gene is listed for this step.

Further reactions
* Acetyl-CoA => Malonyl-CoA. ATP + Acetyl-CoA + HCO3- <=> ADP + Orthophosphate + Malonyl-CoA (R00742, EC 6.4.1.2). Catalysed by acetyl-CoA carboxylase, biotin carboxylase subunit: accC (EIA51_11080); acetyl-CoA carboxylase carboxyl transferase subunit beta: accD (EIA51_06420); acetyl-CoA carboxylase biotin carboxyl carrier protein: EIA51_11085.
* 10-Formyltetrahydrofolate => 5,10-Methenyltetrahydrofolate. 5,10-Methenyltetrahydrofolate + H2O <=> 10-Formyltetrahydrofolate + H+ (R01655, EC 3.5.4.9). Catalysed by methylenetetrahydrofolate dehydrogenase (NADP+) / methenyltetrahydrofolate cyclohydrolase: folD (EIA51_09595).
* 5,10-Methenyltetrahydrofolate => 5,10-Methylenetetrahydrofolate. 5,10-Methylenetetrahydrofolate + NADP+ <=> 5,10-Methenyltetrahydrofolate + NADPH (R01220, EC 1.5.1.5). Catalysed by methylenetetrahydrofolate dehydrogenase (NADP+) / methenyltetrahydrofolate cyclohydrolase: folD.
* 5,10-Methylenetetrahydrofolate => 5-Methyltetrahydrofolate. 5-Methyltetrahydrofolate + NAD+ <=> 5,10-Methylenetetrahydrofolate + NADH + H+ (R07168, EC 1.5.1.54). Catalysed by methylenetetrahydrofolate reductase (NADH): EIA51_06635.

This pathway is Carbon fixation pathways in prokaryotes - Avibacterium paragallinarum.
KEGG pathway apag00720
Class: Metabolism > Energy metabolism

Modules complete in this genome
* Phosphate acetyltransferase-acetate kinase pathway, acetyl-CoA => acetate (M00579)
